Organism: Lasiodiplodia theobromae. Proteins placed by automatic annotation (unreviewed entries).

Other members. Genes: GPI14 (DBV05_g9644, A0A5N5D248), gpi-11 (DBV05_g8115, A0A5N5D626), gpi17 (DBV05_g7147, A0A5N5D9A0), PIGU (DBV05_g7187, A0A5N5D9D7), GPI18 (DBV05_g6813, A0A5N5DA86), gpi10 (DBV05_g6497, A0A5N5DCT2), pbn1 (DBV05_g4362, A0A5N5DGF8), mcd4 (DBV05_g4506, A0A5N5DGH7), las21 (DBV05_g4410, A0A5N5DGJ9), gpi3 (DBV05_g3766, A0A5N5DJE3), gpi15 (DBV05_g3838, A0A5N5DJM8), GPI8 (DBV05_g2358, A0A5N5DMH2), GWT1 (DBV05_g626, A0A5N5DS34), DBV05_g371 (A0A5N5DUJ0), gpi13 (DBV05_g62, A0A5N5DWL5), gpi2 (DBV05_g968, A0A5N5DWZ2)

Pathway: glycosylphosphatidylinositol-anchor biosynthesis (glycolipid biosynthesis) in Lasiodiplodia theobromae.
